Glycolysis / Gluconeogenesis in Thermoflexus hugenholtzii JAD2
Subsystem of EMBL GEMs Thermoflexus hugenholtzii JAD2, a genome-scale metabolic model of Thermoflexus hugenholtzii JAD2. It holds 14 reactions and 17 genes.
The model file names no subsystems; reactions are grouped by the subsystem or pathway that their identifiers have in BiGG, VMH, KEGG or MetaCyc, so a group may be only a fragment of its pathway.

- D-Glycerate 2-phosphate ⇌ H2O + Phosphoenolpyruvate in the cytosol. Enolase (EC 4.2.1.11), encoded by eno.
- ADP + H+ + Phosphoenolpyruvate → ATP + Pyruvate in the cytosol. Pyruvate kinase (EC 2.7.1.40), encoded by WP_088571811.1.
- CoA + Pyruvate + 2 Oxidized ferredoxin → Acetyl-CoA + CO2 + H+ + 2 Reduced ferredoxin in the cytosol. Pyruvate-ferredoxin oxidoreductase (EC 1.2.7.1, 1.2.7.11), encoded by nifJ.
- ATP + H2O + Pyruvate → AMP + 2 H+ + Phosphoenolpyruvate + Phosphate in the cytosol. Phosphoenolpyruvate synthase (EC 2.7.9.2), encoded by CFB18_RS06885.
- ATP + D-Glucose → ADP + D-Glucose 6-phosphate + H+ in the cytosol. Hexokinase (D-glucose:ATP) (EC 2.7.1.2), encoded by CFB18_RS05905.
- D-Glycerate 2-phosphate ⇌ 3-Phospho-D-glycerate in the cytosol. Phosphoglycerate mutase (EC 5.4.2.12), encoded by CFB18_RS01495 or CFB18_RS04540 or CFB18_RS11950.
- 3-Phospho-D-glycerate + ATP ⇌ 3-Phospho-D-glyceroyl phosphate + ADP in the cytosol. Phosphoglycerate kinase (EC 2.7.2.3), encoded by CFB18_RS10725.
- Glyceraldehyde 3-phosphate + NAD+ + Phosphate ⇌ 3-Phospho-D-glyceroyl phosphate + H+ + NADH in the cytosol. Glyceraldehyde-3-phosphate dehydrogenase (EC 1.2.1.59), encoded by gap.
- Dihydroxyacetone phosphate ⇌ Glyceraldehyde 3-phosphate in the cytosol. Triose-phosphate isomerase (EC 5.3.1.1), encoded by tpiA or CFB18_RS10725.
- D-Fructose 1,6-bisphosphate + H2O → D-Fructose 6-phosphate + Phosphate in the cytosol. Fructose-bisphosphatase (EC 3.1.3.11), encoded by glpX.
- ATP + D-Fructose 6-phosphate → ADP + D-Fructose 1,6-bisphosphate + H+ in the cytosol. Phosphofructokinase (EC 2.7.1.11), encoded by pfkA.
- Glycogen + Phosphate → D-Glucose 1-phosphate in the cytosol. Glycogen phosphorylase, encoded by glgP.
- ATP + D-Glucose 1-phosphate + H+ → ADPglucose + Diphosphate in the cytosol. Glucose-1-phosphate adenylyltransferase (EC 2.7.7.27), encoded by CFB18_RS00060.
- ADPglucose → ADP + Glycogen + H+ in the cytosol. Glycogen synthase (ADPGlc) (EC 2.4.1.21), encoded by CFB18_RS00065 or CFB18_RS10385.

Genes: eno, glpX, gap, glgP, CFB18_RS00065, CFB18_RS10385, CFB18_RS00060, CFB18_RS05905, pfkA, CFB18_RS10725, CFB18_RS01495, CFB18_RS04540, CFB18_RS11950, nifJ, CFB18_RS06885, WP_088571811.1, tpiA